Organism: Paenibacillus dendrobii. Proteins placed by automatic annotation (unreviewed entries).

Sub-pathway: prephenate from chorismate
Step 1 of 1: chorismate mutase (EC 5.4.99.5). Genes: aroH (GRF59_13925, A0A7X3IJM3)
  chorismate = prephenate [RHEA:13897]

Pathway: prephenate biosynthesis (metabolic intermediate biosynthesis) in Paenibacillus dendrobii.
